# Carbohydrate metabolism > fermentation > lactic acid fermentation > L-lactate dehydrogenase

Organism: Arabidopsis thaliana
Source: MapMan bin assignment (MapMan store resource 532)

Genes assigned to this bin (1):
- AT4G17260 (Lactate/malate dehydrogenase family protein)

Identifier: 3.11.2.1
Parent bin: Carbohydrate metabolism > fermentation > lactic acid fermentation
